Organism: Mus musculus (translated from human by orthology)
Evidence: text mining, prediction, high-throughput screens or automatic expansion of pathway diagrams; not curated as such by hand

Text-mined or predicted regulation:
Stat1 regulates transcription of [this gene product] [PAZAR, DoRothEA confidence D; PMID 17558387]
Tp73 (Tumor protein p73) regulates transcription of [this gene product] [HTRIdb, ReMap, DoRothEA confidence D; PMID 21245298]
Transcription factors without a cited paper, each regulates transcription of [this gene product]: Arnt, Ascl1, Atf2, Bcl11a, Cdx2, Cebpb, Cebpg, Elf3, Eomes, Erg, Foxa2, Foxm1, Foxo1, Foxp1, Gabpa, Gata1, Gtf2b, Irf4, Junb, Klf3, Mafb, Mef2a, Mef2c, Meis2, Myb, Nfic, Pknox1, Pou4f2, Rela, Six2, Stat5a, Tbx21, Tcf7, Tcf7l2, Twist1 [ReMap, DoRothEA confidence D]; Batf [ENCODE-proximal, ReMap, DoRothEA confidence D]; Cebpa, E2f1, Egr1, Esr1, Ets1, Fos, Hnf4a, Mitf, Prdm14, Spi1, Tfap2c, Tp53 [PAZAR, DoRothEA confidence D]; Ctcf [ARACNe-GTEx, PAZAR, DoRothEA confidence D]; Foxa1, Gata2, Gata3, Sox2, Tal1 [PAZAR, ReMap, DoRothEA confidence B]; Hmbox1 [JASPAR, ReMap, DoRothEA confidence C]; Nanog, Nr4a1, Runx3 [HOCOMOCO, ReMap, DoRothEA confidence C]; Runx1 [HOCOMOCO, PAZAR, DoRothEA confidence C]; Zfp384 [HOCOMOCO, JASPAR, ReMap, DoRothEA confidence C]

Target: Cdkal1
Identifier: Q91WE6
Protein name: Threonylcarbamoyladenosine tRNA methylthiotransferase